Purine metabolism - Frigidibacter mobilis
KEGG pathway daa00230
Organism: Frigidibacter mobilis (Prokaryotes > Bacteria > Alphaproteobacteria > Frigidibacter)
Projected from a reference pathway through KEGG orthologs, so not all of it need apply to this organism.
Class: Metabolism > Nucleotide metabolism

De novo purine biosynthesis, PRPP + glutamine => IMP (module M00048, complete in this genome)
1) 5-Phospho-alpha-D-ribose 1-diphosphate + L-Glutamine => 5-Phosphoribosylamine. 5-Phosphoribosylamine + Diphosphate + L-Glutamate <=> L-Glutamine + 5-Phospho-alpha-D-ribose 1-diphosphate + H2O (R01072, EC 2.4.2.14). Catalysed by amidophosphoribosyltransferase: AKL17_2195.
2) 5-Phosphoribosylamine => 5'-Phosphoribosylglycinamide. ATP + 5-Phosphoribosylamine + Glycine <=> ADP + Orthophosphate + 5'-Phosphoribosylglycinamide (R04144, EC 6.3.4.13). Catalysed by phosphoribosylamine---glycine ligase: AKL17_2726.
3) 5'-Phosphoribosylglycinamide => 5'-Phosphoribosyl-N-formylglycinamide. 10-Formyltetrahydrofolate + 5'-Phosphoribosylglycinamide <=> Tetrahydrofolate + 5'-Phosphoribosyl-N-formylglycinamide (R04325, EC 2.1.2.2). Catalysed by phosphoribosylglycinamide formyltransferase 1: AKL17_1340.
4) 5'-Phosphoribosyl-N-formylglycinamide => 2-(Formamido)-N1-(5'-phosphoribosyl)acetamidine. ATP + 5'-Phosphoribosyl-N-formylglycinamide + L-Glutamine + H2O <=> ADP + Orthophosphate + 2-(Formamido)-N1-(5'-phosphoribosyl)acetamidine + L-Glutamate (R04463, EC 6.3.5.3). Catalysed by phosphoribosylformylglycinamidine synthase subunit PurS: AKL17_2007; phosphoribosylformylglycinamidine synthase subunit PurQ / glutaminase: AKL17_1857; phosphoribosylformylglycinamidine synthase subunit PurL: AKL17_1735.
5) 2-(Formamido)-N1-(5'-phosphoribosyl)acetamidine => Aminoimidazole ribotide. ATP + 2-(Formamido)-N1-(5'-phosphoribosyl)acetamidine <=> ADP + Orthophosphate + Aminoimidazole ribotide (R04208, EC 6.3.3.1). Catalysed by phosphoribosylformylglycinamidine cyclo-ligase: AKL17_1339.
6) Aminoimidazole ribotide => 5-Carboxyamino-1-(5-phospho-D-ribosyl)imidazole. ATP + Aminoimidazole ribotide + HCO3- <=> ADP + Orthophosphate + 5-Carboxyamino-1-(5-phospho-D-ribosyl)imidazole (R07404, EC 6.3.4.18). Catalysed by 5-(carboxyamino)imidazole ribonucleotide synthase: AKL17_0956.
7) 5-Carboxyamino-1-(5-phospho-D-ribosyl)imidazole <=> 1-(5-Phospho-D-ribosyl)-5-amino-4-imidazolecarboxylate (R07405, EC 5.4.99.18). Catalysed by 5-(carboxyamino)imidazole ribonucleotide mutase: AKL17_0957.
8) 1-(5-Phospho-D-ribosyl)-5-amino-4-imidazolecarboxylate <=> 1-(5'-Phosphoribosyl)-5-amino-4-(N-succinocarboxamide)-imidazole. ATP + 1-(5-Phospho-D-ribosyl)-5-amino-4-imidazolecarboxylate + L-Aspartate <=> ADP + Orthophosphate + 1-(5'-Phosphoribosyl)-5-amino-4-(N-succinocarboxamide)-imidazole (R04591, EC 6.3.2.6). Catalysed by phosphoribosylaminoimidazole-succinocarboxamide synthase: AKL17_2009.
9) 1-(5'-Phosphoribosyl)-5-amino-4-(N-succinocarboxamide)-imidazole <=> 1-(5'-Phosphoribosyl)-5-amino-4-imidazolecarboxamide. 1-(5'-Phosphoribosyl)-5-amino-4-(N-succinocarboxamide)-imidazole <=> Fumarate + 1-(5'-Phosphoribosyl)-5-amino-4-imidazolecarboxamide (R04559, EC 4.3.2.2). Catalysed by adenylosuccinate lyase: AKL17_2651.
10) 1-(5'-Phosphoribosyl)-5-amino-4-imidazolecarboxamide => 1-(5'-Phosphoribosyl)-5-formamido-4-imidazolecarboxamide. 10-Formyltetrahydrofolate + 1-(5'-Phosphoribosyl)-5-amino-4-imidazolecarboxamide <=> Tetrahydrofolate + 1-(5'-Phosphoribosyl)-5-formamido-4-imidazolecarboxamide (R04560, EC 2.1.2.3). Catalysed by phosphoribosylaminoimidazolecarboxamide formyltransferase / IMP cyclohydrolase: AKL17_4188.
11) 1-(5'-Phosphoribosyl)-5-formamido-4-imidazolecarboxamide <=> IMP. IMP + H2O <=> 1-(5'-Phosphoribosyl)-5-formamido-4-imidazolecarboxamide (R01127, EC 3.5.4.10). Catalysed by phosphoribosylaminoimidazolecarboxamide formyltransferase / IMP cyclohydrolase: AKL17_4188.

Adenine ribonucleotide degradation, AMP => Urate (module M00958, complete in this genome)
1) AMP => IMP. Reaction R00181. No gene is listed for this step.
2) IMP => Inosine. IMP + H2O <=> Inosine + Orthophosphate (R01126, EC 3.1.3.5). Catalysed by 5'/3'-nucleotidase: AKL17_2197; 5'-nucleotidase / UDP-sugar diphosphatase: AKL17_3415.
3) From the substrate of step 1: AMP => Adenosine. AMP + H2O <=> Adenosine + Orthophosphate (R00183, EC 3.1.3.5). Catalysed by 5'/3'-nucleotidase: AKL17_2197; 5'-nucleotidase / UDP-sugar diphosphatase: AKL17_3415.
4) Adenosine => Inosine. Adenosine + H2O <=> Inosine + Ammonia (R01560, EC 3.5.4.4). Catalysed by adenosine deaminase: AKL17_3438; purine-nucleoside/S-methyl-5'-thioadenosine phosphorylase / adenosine deaminase: AKL17_0969.
5) Inosine <=> Hypoxanthine. Inosine + Orthophosphate <=> Hypoxanthine + alpha-D-Ribose 1-phosphate (R01863, EC 2.4.2.1). Catalysed by purine-nucleoside phosphorylase: AKL17_0592; purine-nucleoside/S-methyl-5'-thioadenosine phosphorylase / adenosine deaminase: AKL17_0969.
6) Hypoxanthine => Xanthine. Hypoxanthine + NAD+ + H2O <=> Xanthine + NADH + H+ (R01768, EC 1.17.1.4). Catalysed by xanthine dehydrogenase YagR molybdenum-binding subunit: AKL17_1322; xanthine dehydrogenase YagS FAD-binding subunit: AKL17_1324; xanthine dehydrogenase large subunit: AKL17_0642; xanthine dehydrogenase YagT iron-sulfur-binding subunit: AKL17_1325.
7) Xanthine => Urate. Xanthine + NAD+ + H2O <=> Urate + NADH + H+ (R02103, EC 1.17.1.4). Catalysed by xanthine dehydrogenase YagR molybdenum-binding subunit: AKL17_1322; xanthine dehydrogenase YagS FAD-binding subunit: AKL17_1324; xanthine dehydrogenase large subunit: AKL17_0642; xanthine dehydrogenase YagT iron-sulfur-binding subunit: AKL17_1325.

Guanine ribonucleotide biosynthesis, IMP => GDP,GTP (module M00050, complete in this genome)
1) IMP => Xanthosine 5'-phosphate. IMP + NAD+ + H2O <=> Xanthosine 5'-phosphate + NADH + H+ (R01130, EC 1.1.1.205). Catalysed by IMP dehydrogenase: AKL17_2147.
2) Xanthosine 5'-phosphate => GMP. ATP + Xanthosine 5'-phosphate + Ammonia <=> AMP + Diphosphate + GMP (R01230, EC 6.3.5.2). Catalysed by GMP synthase (glutamine-hydrolysing): AKL17_1419, AKL17_3849. Alternatively: ATP + Xanthosine 5'-phosphate + L-Glutamine + H2O <=> AMP + Diphosphate + GMP + L-Glutamate (R01231, EC 6.3.5.2). Catalysed by GMP synthase (glutamine-hydrolysing): AKL17_1419, AKL17_3849.
3) GMP <=> GDP. ATP + GMP <=> ADP + GDP (R00332, EC 2.7.4.8). Catalysed by guanylate kinase: AKL17_1909.
4) GDP <=> GTP. ATP + GDP <=> ADP + GTP (R00330, EC 2.7.4.6). Catalysed by nucleoside-diphosphate kinase: AKL17_2479.

Adenine ribonucleotide biosynthesis, IMP => ADP,ATP (module M00049, complete in this genome)
1) IMP => N6-(1,2-Dicarboxyethyl)-AMP. GTP + IMP + L-Aspartate <=> GDP + Orthophosphate + N6-(1,2-Dicarboxyethyl)-AMP (R01135, EC 6.3.4.4). Catalysed by adenylosuccinate synthase: AKL17_2744.
2) N6-(1,2-Dicarboxyethyl)-AMP => AMP. N6-(1,2-Dicarboxyethyl)-AMP <=> Fumarate + AMP (R01083, EC 4.3.2.2). Catalysed by adenylosuccinate lyase: AKL17_2651.
3) AMP <=> ADP. ATP + AMP <=> 2 ADP (R00127, EC 2.7.4.3). Catalysed by adenylate kinase: AKL17_0306, AKL17_0448.
4) ADP <=> ATP. ATP + NDP <=> ADP + Nucleoside triphosphate (R00331, EC 2.7.4.6). Catalysed by nucleoside-diphosphate kinase: AKL17_2479.

Deoxyribonucleotide biosynthesis, ADP/GDP/CDP/UDP => dATP/dGTP/dCTP/dUTP (module M00053, complete in this genome)
1) ADP => dADP. dADP + Thioredoxin disulfide + H2O <=> Thioredoxin + ADP (R02017, EC 1.17.4.1). Catalysed by ribonucleoside-diphosphate reductase alpha chain: AKL17_1444, AKL17_0651, AKL17_0753; ribonucleoside-diphosphate reductase beta chain: AKL17_0754.
2) dADP <=> dATP. ATP + dADP <=> ADP + dATP (R01137, EC 2.7.4.6). Catalysed by nucleoside-diphosphate kinase: AKL17_2479.
3) New starting compound: GDP => dGDP. dGDP + Thioredoxin disulfide + H2O <=> GDP + Thioredoxin (R02019, EC 1.17.4.1). Catalysed by ribonucleoside-diphosphate reductase alpha chain: AKL17_1444, AKL17_0651, AKL17_0753; ribonucleoside-diphosphate reductase beta chain: AKL17_0754.
4) dGDP <=> dGTP. ATP + dGDP <=> ADP + dGTP (R01857, EC 2.7.4.6). Catalysed by nucleoside-diphosphate kinase: AKL17_2479.
5) New starting compound: CDP => dCDP. dCDP + Thioredoxin disulfide + H2O <=> Thioredoxin + CDP (R02024, EC 1.17.4.1). Catalysed by ribonucleoside-diphosphate reductase alpha chain: AKL17_1444, AKL17_0651, AKL17_0753; ribonucleoside-diphosphate reductase beta chain: AKL17_0754.
6) dCDP => dCTP. ATP + dCDP <=> ADP + dCTP (R02326, EC 2.7.4.6). Catalysed by nucleoside-diphosphate kinase: AKL17_2479.
7) New starting compound: UDP => dUDP. dUDP + Thioredoxin disulfide + H2O <=> Thioredoxin + UDP (R02018, EC 1.17.4.1). Catalysed by ribonucleoside-diphosphate reductase alpha chain: AKL17_1444, AKL17_0651, AKL17_0753; ribonucleoside-diphosphate reductase beta chain: AKL17_0754.
8) dUDP => dUTP. ATP + dUDP <=> ADP + dUTP (R02331, EC 2.7.4.6). Catalysed by nucleoside-diphosphate kinase: AKL17_2479.

Guanine ribonucleotide degradation, GMP => Urate (module M00959, complete in this genome)
1) GMP => Guanosine. GMP + H2O <=> Guanosine + Orthophosphate (R01227, EC 3.1.3.5). Catalysed by 5'/3'-nucleotidase: AKL17_2197; 5'-nucleotidase / UDP-sugar diphosphatase: AKL17_3415.
2) Guanosine <=> Guanine. Guanosine + Orthophosphate <=> Guanine + alpha-D-Ribose 1-phosphate (R02147, EC 2.4.2.1). Catalysed by purine-nucleoside phosphorylase: AKL17_0592; purine-nucleoside/S-methyl-5'-thioadenosine phosphorylase / adenosine deaminase: AKL17_0969.
3) Guanine => Xanthine. Guanine + H2O <=> Xanthine + Ammonia (R01676, EC 3.5.4.3). Catalysed by guanine deaminase: AKL17_1144.
4) Xanthine => Urate. Reaction R02103 (AKL17_1322, AKL17_1324, AKL17_0642, AKL17_1325), as in step 7 of module M00958.

Purine degradation, xanthine => urea (module M00546, partly present)
1) Xanthine => Urate. Reaction R02103 (AKL17_1322, AKL17_1324, AKL17_0642, AKL17_1325), as in step 7 of module M00958.
2) Urate => 5-Hydroxyisourate. Urate + NADH + H+ + Oxygen <=> 5-Hydroxyisourate + NAD+ + H2O (R09514, EC 1.14.13.113). Catalysed by FAD-dependent urate hydroxylase: AKL17_0101.
3) 5-Hydroxyisourate => 5-Hydroxy-2-oxo-4-ureido-2,5-dihydro-1H-imidazole-5-carboxylate. 5-Hydroxyisourate + H2O <=> 5-Hydroxy-2-oxo-4-ureido-2,5-dihydro-1H-imidazole-5-carboxylate (R06601, EC 3.5.2.17). Catalysed by 5-hydroxyisourate hydrolase: AKL17_0569.
4) 5-Hydroxy-2-oxo-4-ureido-2,5-dihydro-1H-imidazole-5-carboxylate => (S)-Allantoin. Reaction R06604. No gene is listed for this step.
5) (S)-Allantoin <=> Allantoate. (S)-Allantoin + H2O <=> Allantoate (R02425, EC 3.5.2.5). Catalysed by allantoinase: AKL17_0568.
6) Allantoate <=> Urea. Reaction R02422. No gene is listed for this step.

Further reactions
* D-Ribose 5-phosphate => 5-Phospho-alpha-D-ribose 1-diphosphate. ATP + D-Ribose 5-phosphate <=> AMP + 5-Phospho-alpha-D-ribose 1-diphosphate (R01049, EC 2.7.6.1). Catalysed by ribose-phosphate pyrophosphokinase: AKL17_0938.
* 1-(5'-Phosphoribosyl)-5-amino-4-imidazolecarboxamide <=> 5-Amino-4-imidazolecarboxyamide. 1-(5'-Phosphoribosyl)-5-amino-4-imidazolecarboxamide + Diphosphate <=> 5-Amino-4-imidazolecarboxyamide + 5-Phospho-alpha-D-ribose 1-diphosphate (R04378, EC 2.4.2.7). Catalysed by adenine phosphoribosyltransferase: AKL17_3511.
* AMP => Adenine. AMP + H2O <=> Adenine + D-Ribose 5-phosphate (R00182, EC 3.2.2.4). Catalysed by AMP nucleosidase: AKL17_4259.
* Adenine => Hypoxanthine. Adenine + H2O <=> Hypoxanthine + Ammonia (R01244, EC 3.5.4.2). Catalysed by adenine deaminase: AKL17_4261.
* Hypoxanthine => IMP. IMP + Diphosphate <=> Hypoxanthine + 5-Phospho-alpha-D-ribose 1-diphosphate (R01132, EC 2.4.2.8). Catalysed by hypoxanthine phosphoribosyltransferase: AKL17_2521.
* Adenine <=> Deoxyadenosine. Deoxyadenosine + Orthophosphate <=> Adenine + 2-Deoxy-D-ribose 1-phosphate (R02557, EC 2.4.2.1). Catalysed by purine-nucleoside phosphorylase: AKL17_0592.
* dAMP <=> dADP. ATP + dAMP <=> ADP + dADP (R01547, EC 2.7.4.3). Catalysed by adenylate kinase: AKL17_0306, AKL17_0448.
* dAMP <=> Deoxyadenosine. dAMP + H2O <=> Deoxyadenosine + Orthophosphate (R02088, EC 3.1.3.5, 3.1.3.89). Catalysed by 5'/3'-nucleotidase: AKL17_2197; 5'-nucleotidase: AKL17_4493; 5'-nucleotidase / UDP-sugar diphosphatase: AKL17_3415.
* Deoxyadenosine => Deoxyinosine. Deoxyadenosine + H2O <=> Deoxyinosine + Ammonia (R02556, EC 3.5.4.4). Catalysed by adenosine deaminase: AKL17_3438.
* Deoxyinosine <=> Hypoxanthine. Deoxyinosine + Orthophosphate <=> Hypoxanthine + 2-Deoxy-D-ribose 1-phosphate (R02748, EC 2.4.2.1). Catalysed by purine-nucleoside phosphorylase: AKL17_0592.
* AMP <=> Adenine. AMP + Diphosphate <=> Adenine + 5-Phospho-alpha-D-ribose 1-diphosphate (R00190, EC 2.4.2.7). Catalysed by adenine phosphoribosyltransferase: AKL17_3511.
* Adenosine <=> Adenine. Adenosine + Orthophosphate <=> Adenine + alpha-D-Ribose 1-phosphate (R01561, EC 2.4.2.1). Catalysed by purine-nucleoside phosphorylase: AKL17_0592; purine-nucleoside/S-methyl-5'-thioadenosine phosphorylase / adenosine deaminase: AKL17_0969.
* Xanthine => Xanthosine 5'-phosphate. Xanthosine 5'-phosphate + Diphosphate <=> Xanthine + 5-Phospho-alpha-D-ribose 1-diphosphate (R02142, EC 2.4.2.22, 2.4.2.8). Catalysed by hypoxanthine phosphoribosyltransferase: AKL17_2521; xanthine phosphoribosyltransferase: AKL17_1436.
* Xanthosine 5'-phosphate => Xanthosine. Xanthosine 5'-phosphate + H2O <=> Xanthosine + Orthophosphate (R02719, EC 3.1.3.5). Catalysed by 5'/3'-nucleotidase: AKL17_2197; 5'-nucleotidase / UDP-sugar diphosphatase: AKL17_3415.
* Xanthosine <=> Xanthine. Xanthosine + Orthophosphate <=> Xanthine + alpha-D-Ribose 1-phosphate (R02297, EC 2.4.2.1). Catalysed by purine-nucleoside phosphorylase: AKL17_0592.
* Allantoate => (S)-Ureidoglycine. Allantoate + H2O <=> (S)-Ureidoglycine + Ammonia + CO2 (R02423, EC 3.5.3.9). Catalysed by allantoate deiminase: AKL17_2245.
* (S)-Ureidoglycine => (S)-Ureidoglycolate. (S)-Ureidoglycine + H2O <=> (S)-Ureidoglycolate + Ammonia (R05554, EC 3.5.3.26). Catalysed by (S)-ureidoglycine aminohydrolase: AKL17_0567.
* (S)-Ureidoglycolate <=> Urea + Glyoxylate. (S)-Ureidoglycolate <=> Glyoxylate + Urea (R00776, EC 4.3.2.3). Catalysed by ureidoglycolate lyase: AKL17_0566.
* Urea => HCO3- + Ammonia. Urea + 2 H2O <=> HCO3- + 2 Ammonia (R13420, EC 3.5.1.5). Catalysed by urease subunit alpha: AKL17_2176; urease subunit beta: AKL17_2179; urease subunit gamma: AKL17_2181.
* ATP => AMP. ATP + H2O <=> AMP + Diphosphate (R00087, EC 3.6.1.9). Catalysed by nucleoside triphosphate diphosphatase: AKL17_1701.
* Guanine => GMP. GMP + Diphosphate <=> Guanine + 5-Phospho-alpha-D-ribose 1-diphosphate (R01229, EC 2.4.2.22, 2.4.2.8). Catalysed by hypoxanthine phosphoribosyltransferase: AKL17_2521; xanthine phosphoribosyltransferase: AKL17_1436.
* dGTP => dGMP. dGTP + H2O <=> dGMP + Diphosphate (R01855, EC 3.6.1.-). Catalysed by XTP/dITP diphosphohydrolase: AKL17_4546.
* dGMP <=> Deoxyguanosine. dGMP + H2O <=> Deoxyguanosine + Orthophosphate (R01968, EC 3.1.3.5, 3.1.3.89). Catalysed by 5'/3'-nucleotidase: AKL17_2197; 5'-nucleotidase: AKL17_4493; 5'-nucleotidase / UDP-sugar diphosphatase: AKL17_3415.
* dGMP <=> dGDP. ATP + dGMP <=> ADP + dGDP (R02090, EC 2.7.4.8). Catalysed by guanylate kinase: AKL17_1909.
* N6-Succino-2-amino-2'-deoxyadenylate => dZMP. N6-Succino-2-amino-2'-deoxyadenylate <=> dZMP + Fumarate (R12851, EC 4.3.2.2). Catalysed by adenylosuccinate lyase: AKL17_2651.
* dZMP => dZDP. dZMP + ATP <=> dZDP + ADP (R12852, EC 2.7.4.8). Catalysed by guanylate kinase: AKL17_1909.
* dZDP => dZTP. dZDP + ATP <=> dZTP + ADP (R12853, EC 2.7.4.6). Catalysed by nucleoside-diphosphate kinase: AKL17_2479.
* Deoxyguanosine <=> Guanine. Deoxyguanosine + Orthophosphate <=> Guanine + 2-Deoxy-D-ribose 1-phosphate (R01969, EC 2.4.2.1). Catalysed by purine-nucleoside phosphorylase: AKL17_0592.
* dGTP => Deoxyguanosine. dGTP + H2O <=> Deoxyguanosine + Triphosphate (R01856, EC 3.1.5.1). Catalysed by dGTPase: AKL17_2531.
* GTP => GMP. GTP + H2O <=> GMP + Diphosphate (R00426, EC 3.6.1.9). Catalysed by nucleoside triphosphate diphosphatase: AKL17_1701.
* GTP => Guanosine 3'-diphosphate 5'-triphosphate. ATP + GTP <=> AMP + Guanosine 3'-diphosphate 5'-triphosphate (R00429, EC 2.7.6.5). Catalysed by GTP diphosphokinase / guanosine-3',5'-bis(diphosphate) 3'-diphosphatase: AKL17_0374.
* Guanosine 3'-diphosphate 5'-triphosphate <=> Guanosine 3',5'-bis(diphosphate). Guanosine 3'-diphosphate 5'-triphosphate + H2O <=> Guanosine 3',5'-bis(diphosphate) + Orthophosphate (R03409, EC 3.6.1.11, 3.6.1.40). Catalysed by exopolyphosphatase / guanosine-5'-triphosphate,3'-diphosphate pyrophosphatase: AKL17_2519, AKL17_2383.
* Guanosine 3',5'-bis(diphosphate) <=> GDP. Guanosine 3',5'-bis(diphosphate) + H2O <=> GDP + Diphosphate (R00336, EC 3.1.7.2). Catalysed by GTP diphosphokinase / guanosine-3',5'-bis(diphosphate) 3'-diphosphatase: AKL17_0374.
* IDP <=> ITP. ATP + IDP <=> ADP + ITP (R00722, EC 2.7.4.6). Catalysed by nucleoside-diphosphate kinase: AKL17_2479.
* ITP => IMP. ITP + H2O <=> IMP + Diphosphate (R00720, EC 3.6.1.66). Catalysed by XTP/dITP diphosphohydrolase: AKL17_4546; nucleoside triphosphate diphosphatase: AKL17_1701.
* ADP-ribose => D-Ribose 5-phosphate. ADP-ribose + H2O <=> AMP + D-Ribose 5-phosphate (R01054, EC 3.6.1.13, 3.6.1.-). Catalysed by ADP-ribose diphosphatase: AKL17_2021.
* alpha-D-Ribose 1-phosphate <=> D-Ribose 5-phosphate (R01057, EC 5.4.2.2, 5.4.2.7). Catalysed by phosphoglucomutase: AKL17_4620; phosphopentomutase: AKL17_3439.
* XTP => Xanthosine 5'-phosphate. XTP + H2O <=> Xanthosine 5'-phosphate + Diphosphate (R02720, EC 3.6.1.66). Catalysed by XTP/dITP diphosphohydrolase: AKL17_4546.
* dIDP <=> dITP. ATP + dIDP <=> ADP + dITP (R03530, EC 2.7.4.6). Catalysed by nucleoside-diphosphate kinase: AKL17_2479.
* dITP => 2'-Deoxyinosine 5'-phosphate. dITP + H2O <=> 2'-Deoxyinosine 5'-phosphate + Diphosphate (R03531, EC 3.6.1.66). Catalysed by XTP/dITP diphosphohydrolase: AKL17_4546.
* 2',3'-Cyclic AMP => 3'-AMP. 2',3'-Cyclic AMP + H2O <=> 3'-AMP (R03537, EC 3.1.4.16). Catalysed by 2',3'-cyclic-nucleotide 2'-phosphodiesterase / 3'-nucleotidase: AKL17_4738; 2',3'-cyclic-nucleotide 2'-phosphodiesterase: AKL17_1192.
* 3'-AMP => Adenosine. 3'-AMP + H2O <=> Adenosine + Orthophosphate (R01562, EC 3.1.3.6). Catalysed by 2',3'-cyclic-nucleotide 2'-phosphodiesterase / 3'-nucleotidase: AKL17_4738; 5'/3'-nucleotidase: AKL17_2197.
* 2',3'-Cyclic GMP => Guanosine 3'-phosphate. 2',3'-Cyclic GMP + H2O <=> Guanosine 3'-phosphate (R05135, EC 3.1.4.16). Catalysed by 2',3'-cyclic-nucleotide 2'-phosphodiesterase / 3'-nucleotidase: AKL17_4738; 2',3'-cyclic-nucleotide 2'-phosphodiesterase: AKL17_1192.
* Guanosine 3'-phosphate => Guanosine. Guanosine 3'-phosphate + H2O <=> Guanosine + Orthophosphate (R02148, EC 3.1.3.6). Catalysed by 2',3'-cyclic-nucleotide 2'-phosphodiesterase / 3'-nucleotidase: AKL17_4738; 5'/3'-nucleotidase: AKL17_2197.
* Sulfate => Adenylyl sulfate. ATP + Sulfate <=> Diphosphate + Adenylyl sulfate (R00529, EC 2.7.7.4). Catalysed by sulfate adenylyltransferase: AKL17_0963.

Modules complete in this genome
* De novo purine biosynthesis, PRPP + glutamine => IMP (M00048)
* Adenine ribonucleotide biosynthesis, IMP => ADP,ATP (M00049)
* Guanine ribonucleotide biosynthesis, IMP => GDP,GTP (M00050)
* Deoxyribonucleotide biosynthesis, ADP/GDP/CDP/UDP => dATP/dGTP/dCTP/dUTP (M00053)
* PRPP biosynthesis, ribose-5P => PRPP (M00005)
* Guanine ribonucleotide degradation, GMP => Urate (M00959)
* Adenine ribonucleotide degradation, AMP => Urate (M00958)
